Organism: Aquilegia oxysepala
Source: MapMan bin assignment (PLAZA 5.0)

Genes assigned to this bin (4):
Aqoxy1G00753, Aqoxy289s001, Aqoxy2G00268, Aqoxy2G04124

MapMan bin: Protein biosynthesis > organelle machinery > translation termination > peptide chain release factor (PrfB)
Identifier: 17.7.5.2
Parent bin: Protein biosynthesis > organelle machinery > translation termination
